Gut microbiome atlas model msp_0121: Alanine, aspartate and glutamate metabolism
Organism: Oscillibacter sp. CAG:241 62 21 (metagenomic species pangenome msp_0121)
15 reactions.
The model file names no subsystems; reactions are grouped by the subsystem or pathway that their identifiers have in BiGG, VMH, KEGG or MetaCyc, so a group may be only a fragment of its pathway.

- H2O + 2-Oxoglutaramate -> NH3 + 2-Oxoglutarate in the cytosol. 2-Oxoglutaramate amidohydrolase (EC 3.5.1.3), no gene assigned.
- NADPH + 2-Oxoglutarate + L-Glutamine + H+ -> NADP + 2 L-Glutamate in the cytosol. L-Glutamate:NADP+ oxidoreductase (transaminating) (EC 1.4.1.13), no gene assigned.
- ATP + NH3 + L-Glutamate -> ADP + Phosphate + L-Glutamine + H+ in the cytosol. L-Glutamate:ammonia ligase (ADP-forming) (EC 6.3.1.2), no gene assigned.
- H2O + L-Glutamine -> NH3 + L-Glutamate in the cytosol. L-Glutamine amidohydrolase (EC 3.5.1.2, 3.5.1.38, 6.3.5.5), no gene assigned.
- 2-Oxoglutarate + L-Aspartate <-> L-Glutamate + Oxaloacetate in the cytosol. L-Aspartate:2-oxoglutarate aminotransferase (EC 2.6.1.1), no gene assigned.
- 2-Oxoglutarate + GABA <-> L-Glutamate + 4-Oxobutanoate in the cytosol. 4-Aminobutanoate:2-oxoglutarate aminotransferase (EC 2.6.1.19), no gene assigned.
- H2O + ATP + L-Aspartate + L-Glutamine -> PPi + AMP + L-Glutamate + L-Asparagine in the cytosol. L-aspartate:L-glutamine amido-ligase (AMP-forming) (EC 6.3.5.4), no gene assigned.
- H2O + L-Asparagine -> NH3 + L-Aspartate in the cytosol. L-Asparagine amidohydrolase (EC 3.5.1.1, 3.5.1.38), no gene assigned.
- H2O + O2 + L-Aspartate -> NH3 + H2O2 + Oxaloacetate in the cytosol. L-Aspartic acid:oxygen oxidoreductase (deaminating) (EC 1.4.3.2, 1.4.3.16), no gene assigned.
- ATP + NH3 + L-Aspartate -> PPi + AMP + L-Asparagine in the cytosol. L-Aspartate:ammonia ligase (AMP-forming) (EC 6.3.1.1), no gene assigned.
- L-Glutamine + D-fructose-6-phosphate -> L-Glutamate + D-Glucosamine phosphate in the cytosol. L-Glutamine:D-fructose-6-phosphate aminotransferase (hexose (EC 2.6.1.16), no gene assigned.
- NADPH + NH3 + 2-Oxoglutarate + H+ -> H2O + NADP + L-Glutamate in the cytosol. L-Glutamate:NADP+ oxidoreductase (deaminating) (EC 1.4.1.3, 1.4.1.4), no gene assigned.
- H2O + 2-Oxosuccinamate -> NH3 + Oxaloacetate in the cytosol. 2-Oxosuccinamate amidohydrolase (EC 3.5.1.3), no gene assigned.
- L-Alanine + Glyoxalate <-> Pyruvate + Glycine in the cytosol. L-Alanine:glyoxylate aminotransferase (EC 2.6.1.44), no gene assigned.
- L-Argininosuccinate -> L-Arginine + Fumarate in the cytosol. N-(L-Argininosuccinate) arginie-lyase (EC 4.3.2.1), no gene assigned.